CTP biosynthesis via de novo pathway in Alteribacillus iranensis

Class: Pyrimidine metabolism. Proteins placed by automatic annotation (unreviewed entries).

Sub-pathway: UDP from UMP (UMPK route)
Step 1 of 1: UMP kinase (EC 2.7.4.22). Genes: pyrH (SAMN05192532_101637, A0A1I2A408)
  UMP + ATP = UDP + ADP [RHEA:24400]

Sub-pathway: CTP from UDP
Step 2 of 2: CTP synthase (glutamine hydrolyzing) (EC 6.3.4.2). Genes: pyrG (SAMN05192532_102622, A0A1I2C1C0)
  UTP + L-glutamine + ATP + H2O = CTP + L-glutamate + ADP + phosphate + 2 H(+) [RHEA:26426]
  L-glutamine + H2O = L-glutamate + NH4(+) [RHEA:15889]
  UTP + NH4(+) + ATP = CTP + ADP + phosphate + 2 H(+) [RHEA:16597]
